Organism: Velazquezella soli. Proteins placed by automatic annotation (unreviewed entries).

Sub-pathway: L-cysteine from L-serine
Step 1 of 2: serine O-acetyltransferase (EC 2.3.1.30). Genes: F4695_002947 (A0A7X0JKZ8)
  L-serine + acetyl-CoA = O-acetyl-L-serine + CoA [RHEA:24560]

Pathway: L-cysteine biosynthesis (amino-acid biosynthesis) in Velazquezella soli.
